salvianin biosynthesis

Organism: Anacardium occidentale
Source: CashewCyc enzyme list, placed on PMN pathways by enzyme name (computationally predicted pathway/genome database)

Identifier: PWY-5268
Pathway class: Anthocyanin Biosynthesis
Part of: superpathway of anthocyanin biosynthesis (from pelargonidin 3-O-glucoside)
Linked pathways: pelargonidin-3-O-β-D-glucoside -> anthocyanin biosynthesis
Evidence in the reference record: computational

Summary (from the reference record of this pathway):
General background: Polyacylated anthocyanins are widespread among flowering plants as exemplified by salvianin (this pathway) and malonylshisonin (shisonin biosynthesis) found in Labiatae and cyanidin 3-O-(3'',6''-O-dimalonyl-β-glucopyranoside) detected in the Asteraceae. Salvianin, the predominant anthocyanin causing the scarlet flower coloration of Salvia splendens has two malonyl groups linked to the 4" and 6"-hydroxyl groups of the 5-glucosyl moiety [PMID 11809447]. Its biosynthesis represents a species-specific variety of the decoration of pelargonin (compare pelargonidin conjugates biosynthesis) that involves glucosylation and aromatic and aliphatic acylation to increase stability, solubility and color variation of the chromophoric anthocyanins [PMID 10066805] [PMID 10845463]. The varying flower coloration of Salvia has been investigated and found to be dependent on the distribution of anthocyanins, more precisely the backbone compounds that formed those anthocyanins. Red to pink-coloured flowers contained pelargonidin derived anthocyanins whereas blue and violet flowers were composed of delphinidin and cyanidin building blocks, respectively [PMID 11809447]. About the pathway: Pelargonidin 3-O-β-D-glucoside represents the starting compound that is stepwise converted into bisdemalonylsalvianin, the precursor for the aliphatic acylation with malonyl-CoA. Those reactions involve 5-O-glucosylation [PMID 10066805] and 3-aromatic acylation with caffeic acid [PMID 10845463] which may proceed via two parallel pathway branches. The exact metabolic succession is not known and possibly will depend on the species involved. Bisdemalonylsalvianin is further malonylated twice on its 5-O-glucosidic moiety which is carried out by two different regio-specific malonyltransferases [PMID 11598135] [PMID 15165190]. Both acyltransferases belong to the BAHD group [PMID 16616872] that constitutes a large family of acyl CoA-utilizing enzymes of high catalytic versatility which often includes numerous homologs of unknown biochemical functions [PMID 10712525]. Although acetyltransferases show low similarities with each other they possess highly conserved sequences indicating the evolvement from a common ancestral gene [PMID 9681034]. The reaction mechanism of the first enzyme, i.e. malonyl-CoA: anthocyanin 5-O-glucoside-6'''-O-malonyltransferase (Ss5MaT1) producing monodemalonylsalvianin has been studied in detail revealing a ternary complex mechanism where both substrates and the enzyme must form a complex before catalysis can take place [PMID 12578391]. The second malonylation forming salvianin is catalyzed by malonyl CoA: anthocyanin 5-O-glucoside-4'''-O-malonyltransferase (Ss5MaT2), an enzyme that despite its close substrate similarity evolved from a different branch of the BAHD family [PMID 15165190]. This enzyme is more related to acetyl-CoA:benzylalcohol acetyltransferase (BEAT) and thus differs from Ss5MaT1 associated with the anthocyanin acyltransferase (AAT) family.

Steps:
1. pelargonidin-3-O-β-D-glucoside + UDP-α-D-glucose => pelargonidin-3,5-di-O-β-D-glucoside + UDP (EC 2.4.1; RXN-7828)
   no enzyme is linked to this step in the database
2. pelargonidin-3-O-β-D-glucoside + (E)-caffeoyl-CoA => pelargonidin 3-O-β-D-caffeoylglucoside + pelargonidin 3-O-β-D-caffeoylglucoside + coenzyme A (EC 2.3.1; RXN-7997)
   no enzyme is linked to this step in the database
3. UDP-α-D-glucose + pelargonidin 3-O-β-D-caffeoylglucoside => bisdemalonylsalvianin + UDP (EC 2.4.1; RXN-8140)
   no enzyme is linked to this step in the database
4. pelargonidin-3,5-di-O-β-D-glucoside + (E)-caffeoyl-CoA => bisdemalonylsalvianin + coenzyme A (EC 2.3.1; RXN-8138)
   no enzyme is linked to this step in the database
   follows step 1
5. bisdemalonylsalvianin + malonyl-CoA => coenzyme A + monodemalonylsalvianin (EC 2.3.1.172; 2.3.1.172-RXN)
   enzyme: malonyl-CoA:pelargonidin-3-O-(6-caffeoyl-beta-D-glucoside)-5-O-beta-D-glucoside 6-O-malonyltransferase, encoded by Anaoc.0010s1601
   follows step 3
6. monodemalonylsalvianin + malonyl-CoA => salvianin + coenzyme A (EC 2.3.1.214; RXN-8139)
   no enzyme is linked to this step in the database

Genes (1): Anaoc.0010s1601
